Organism: Calotropis gigantea
Source: CgiganteaCyc enzyme list, placed on PMN pathways by enzyme name (computationally predicted pathway/genome database)

Reaction steps:
1. 1,2-dihydroxy-5-(methylsulfanyl)pent-1-en-3-one + dioxygen => H+ + 3-(methylsulfanyl)propanoate + formate + carbon monoxide (EC 1.13.11.53)
   enzyme: 1,2-dihydroxy-5-(methylthio)pent-1-en-3-one:oxygen oxidoreductase (formate- and CO-forming), encoded by CAL_G011656

Genes (1): CAL_G011656

This is the pathway 3-methylthiopropanoate biosynthesis

Identifier: PWY-5389
Synonyms: methylthiopropionate biosynthesis
Pathway class: Sulfur-Containing Secondary Compound Biosynthesis
Evidence in the reference record: computational

Summary (from the reference record of this pathway):
General Background 3-Methylthiopropionate is produced by several routes: (i) catabolism of methionine [PMID 479166], (ii) demethylation of dimethylsulfoniopropionate in bacteria [PMID 8899985] or (iii) a shunt route of the methylthiopropionate biosynthesis. In the latter route, represented here, 1,2-dihydroxy-3-keto-5-methylthiopentene is oxidized to formate and 3-methylthioproprionate. The purpose of this shunt route, also known as the off-pathway reaction of methionine salvage, is yet unknown; it has been postulated that it might provide a mechanism for regulating methionine levels in vivo [PMID 11371200]. This Pathway in Plants: In plants, the production of 3-methylthiopropionate remains uncertain. Indeed, this compound is cytotoxic to plant cells and has been reported in leaves of cassava infected by Xanthomonas campestris as a blight-inducing toxin. and is produced by phytopathogens and by soil-organisms for which it is described as an antimicrobial substance that also affects the growth of plant seedlings [PMID 12715879]. Key Notes on the plant Enzymes: The enzyme responsible for the formation of 3-S-methylmercaptopropionate is acireductone dioxygenase. This enzyme has been found in a number of species and has been shown to be involved in the catalysis of two reactions: the Fe2+-dependent conversion of 1,2-dihydroxy-5-(methylthio)pent-1-en-3-one into 2-oxo-4-methylthiobutanoate (EC 1.13.11.53) and the Ni2+-dependent conversion of the same substrate into 3-S-methylmercaptopropionate (EC 1.13.11.54) [PMID 16989860]. This enzyme has been characterized for Klebsiella pneumoniae (see acireductone dioxygenase [Ni(II)-requiring]) and in rice. The latter was shown to catalyze mostly the Fe2+-acireductone dioxygenase step. Indeed, this enzyme appears to have a preference for Fe2+ rather than Ni2+ suggesting it might be involved mostly in the methionine salvage I (bacteria and plants) rather than the shunt pathway producing the cytotoxic compound 3-S-methylthiopropionate [PMID 16297065].
